quercetin glycoside biosynthesis (Arabidopsis)

Organism: Zea mays CML69
Source: MaizeGDB_E2P2_CML69 E2P2 pathway table (computationally predicted pathway/genome database)

Identifier: PWY-5321
Pathway class: Flavonol Biosynthesis
Linked pathways: quercetin -> flavonol biosynthesis
Evidence in the reference record: experimental
References: PMID 17314094, 16794327, 12900416, 14697269, 16214386, 11960739, 16395586, 8528278, 9112784, 16939316, 10514319, 16097445, 16176136

Summary (from the reference record of this pathway):
General background: Flavonols such as quercetin and its glycosidic derivatives (this pathway) and kaempferol/kaempferol glycoside (compare kaempferol glycoside biosynthesis (Arabidopsis)) are the major flavonoids found in Arabidopsis thaliana [PMID 10514319] [PMID 16939316]. Metabolic mutants of Arabidopsis were found to express a different profile of flavonols emphasizing the value of metabolic profiling for the exploration of the underlying pathways. The occurrence of the two main flavonols kaempferol and quercetin is predominant in different tissues. Quercetin appears to be the main flavonoid in seeds and kaempferol is more prominent in flowers of Arabidopsis [PMID 9112784] [PMID 8528278]. Beside the glycosylated monomeric flavonols, dimers and oligomers of flavonols have been identified in Arabidopsis which again accumulate in a spatially and temporally controlled manner that is dependent of seed development and maturation of seeds [PMID 16395586]. The biological function of flavonoids including flavonols such as UV-protection, defense and resistance against biological and non-biological agents and interacting with plant hormones [PMID 11960739] has been investigated in depth. However, flavonols also have a significant impact on human health as that they are an important component of the daily diet. Flavonols are involved in the prevention of cancer and cardiovascular diseases that have attracted researchers to reveal the causal molecular principles [PMID 16176136] [PMID 16097445]. About the pathway: Glycosylation is one of the most widespread modifications of plant secondary metabolites that can alter properties and functions of the modified compound. 120 putative UDP-glucose: glycosyltransferases alone have been predicted from the genome of Arabidopsis but for only a few their molecular function has been verified experimentally [PMID 16214386]. The metabolic steps that generate glycosides of quercetin are catalyzed by enzymes that express broader substrate specificity and usually accept kaempferol and/or isorhamnetin to a comparable degree. In general, flavonols are preferred over flavones and flavanones [PMID 14697269] [PMID 12900416] matching the flavonoid composition found in Arabidopsis. The glycosyltransferases acting in Arabidopsis thaliana have been demonstrated to preferentially transport sugars to the 3-OH and 7-OH position of the C and the A-ring of the flavonol, respectively. The enzymes catalyzing the 3-O and 7-O-glucosylation have been purified from Arabidopsis [PMID 16794327] [PMID 14697269]. Quercetin and kaempferol-3-rhamnoside [PMID 12900416] as well as their 7-O-rhamnosylated derivatives [PMID 17314094] are the most abundant flavonols reported and the corresponding enzymes have been purified and characterized via functional genomic approaches just recently. The quercetin biosynthesis as displayed reflects the currently known enzymatic steps and the results of metabolic profiling [PMID 16939316] [PMID 16395586] but some of the enzymes catalyzing the formation of e.g. quercetin-3,5-diglucoside remain to be characterized.

Reactions in order:
1. quercetin + UDP-α-D-glucose => quercetin 7-O-glucoside + UDP + H+ (EC 2.4.1.237; RXN-8264)
   no enzyme is linked to this step in the database
2. quercetin + UDP-α-D-glucose => UDP + quercetin-3-O-β-D-glucoside + H+ (EC 2.4.1.91; RXN1F-462)
   enzyme: flavonol 3-O-glucosyltransferase, encoded by Zm00020ab058310, Zm00020ab058350, Zm00020ab068980, Zm00020ab071820, Zm00020ab071850, Zm00020ab071860, Zm00020ab077750, Zm00020ab098980, Zm00020ab099610, Zm00020ab201950, Zm00020ab243930, Zm00020ab249100, Zm00020ab251460, Zm00020ab336890, Zm00020ab391520, Zm00020ab391540, Zm00020ab405940, Zm00020ab439670
3. quercetin-3-O-β-D-glucoside + UDP-α-D-glucose => quercetin-3-gentiobioside + UDP (EC 2.4.1; RXN-13797)
   no enzyme is linked to this step in the database
4. quercetin-3-gentiobioside + UDP-β-L-rhamnose => quercetin 3-O-gentiobioside-7-O-rhamnoside + UDP + H+ (EC 2.4.1; RXN-14012)
   no enzyme is linked to this step in the database
5. quercetin-3-O-β-D-glucoside + UDP-α-D-glucose => quercetin 3-O-sophoroside + UDP (EC 2.4.1.239; RXN-14000)
   no enzyme is linked to this step in the database
   follows step 2
6. quercetin 3-O-sophoroside + UDP-β-L-rhamnose => quercetin 3-O-rhamnosyl(1->2)glucoside-7-O-rhamnoside + UDP + H+ (EC 2.4.1; RXN-14011)
   no enzyme is linked to this step in the database
7. quercetin-3-O-β-D-glucoside + UDP-β-L-rhamnose => quercetin-3-O-glucoside-7-O-rhamnoside + UDP (EC 2.4.1; RXNQT-4161)
   no enzyme is linked to this step in the database
   follows step 2
8. quercetin + UDP-β-L-rhamnose => H+ + quercetin 3-O-rhamnoside + UDP (EC 2.4.1; RXN-8267)
   no enzyme is linked to this step in the database
   follows step 1
9. quercetin 3-O-rhamnoside + UDP-β-L-rhamnose => quercetin-3-rhamnoside-7-rhamnoside + UDP + H+ (EC 2.4.1; RXNQT-4162)
   no enzyme is linked to this step in the database
10. UDP-α-D-glucose + quercetin-3-O-β-D-glucoside => quercetin 3,7-O-diglucoside + UDP (EC 2.4.1; RXN-8271)
   no enzyme is linked to this step in the database
   follows step 2
11. UDP-α-D-glucose + quercetin 3-O-rhamnoside => quercetin 3-O-rhamnoside-7-O-glucoside + UDP (EC 2.4.1; RXN-8268)
   no enzyme is linked to this step in the database
   follows step 8
12. UDP-α-D-glucose + quercetin-3-O-β-D-glucoside => quercetin 3,5-O-diglucoside + UDP (EC 2.4.1; RXN-8265)
   no enzyme is linked to this step in the database
   follows step 2

Genes (18): Zm00020ab058310, Zm00020ab058350, Zm00020ab068980, Zm00020ab071820, Zm00020ab071850, Zm00020ab071860, Zm00020ab077750, Zm00020ab098980, Zm00020ab099610, Zm00020ab201950, Zm00020ab243930, Zm00020ab249100, Zm00020ab251460, Zm00020ab336890, Zm00020ab391520, Zm00020ab391540, Zm00020ab405940, Zm00020ab439670
